A KEGG organism pathway
Organism: Luteolibacter luteus (Prokaryotes > Bacteria > Verrucomicrobiota > Luteolibacter)
Genes are placed on KEGG's reference pathway by orthology. The organism may not use every step.

Genes
* mfd (HHL09_01090): transcription-repair coupling factor [K03723; EC 5.6.2.4]
* uvrA (HHL09_24420): excinuclease ABC subunit UvrA [K03701]
* uvrA (HHL09_12780): excinuclease ABC subunit UvrA [K03701]
* HHL09_09085: excinuclease ABC subunit UvrB [K03702]
* HHL09_05175: excinuclease ABC subunit UvrC [K03703]
* HHL09_02700: UvrD-helicase domain-containing protein [K03657; EC 5.6.2.4]
* HHL09_06070: ATP-dependent helicase [K03657; EC 5.6.2.4]
* polA (HHL09_20320): DNA polymerase I [K02335; EC 2.7.7.7]
* ligA (HHL09_25820): NAD-dependent DNA ligase LigA [K01972; EC 6.5.1.2]

This pathway is Nucleotide excision repair - Luteolibacter luteus.
KEGG pathway luo03420
Class: Genetic Information Processing > Replication and repair

Nucleotide excision repair (NER) is a mechanism to recognize and repair bulky DNA damage caused by compounds, environmental carcinogens, and exposure to UV-light. In humans hereditary defects in the NER pathway are linked to at least three diseases: xeroderma pigmentosum (XP), Cockayne syndrome (CS), and trichothiodystrophy (TTD). The repair of damaged DNA involves at least 30 polypeptides within two different sub-pathways of NER known as transcription-coupled repair (TCR-NER) and global genome repair (GGR-NER). TCR refers to the expedited repair of lesions located in the actively transcribed strand of genes by RNA polymerase II (RNAP II). In GGR-NER the first step of damage recognition involves XPC-hHR23B complex together with XPE complex (in prokaryotes, uvrAB complex). The following steps of GGR-NER and TCR-NER are similar.
